A KEGG organism pathway
Organism: Pseudomonas rhizosphaerae (Prokaryotes > Bacteria > other Gammaproteobacteria > Pseudomonas)
Projected from a reference pathway through KEGG orthologs, so not all of it need apply to this organism.

Genes
* LT40_02915: 16S ribosomal RNA [K01977]
* LT40_12965: 16S ribosomal RNA [K01977]
* LT40_13480: 16S ribosomal RNA [K01977]
* LT40_15805: 16S ribosomal RNA [K01977]
* LT40_18550: 16S ribosomal RNA [K01977]
* LT40_21195: 16S ribosomal RNA [K01977]
* LT40_00015: 23S ribosomal RNA [K01980]
* LT40_02930: 23S ribosomal RNA [K01980]
* LT40_12950: 23S ribosomal RNA [K01980]
* LT40_13465: 23S ribosomal RNA [K01980]
* LT40_15790: 23S ribosomal RNA [K01980]
* LT40_18565: 23S ribosomal RNA [K01980]
* LT40_00020: 5S ribosomal RNA [K01985]
* LT40_02935: 5S ribosomal RNA [K01985]
* LT40_12945: 5S ribosomal RNA [K01985]
* LT40_13460: 5S ribosomal RNA [K01985]
* LT40_15780: 5S ribosomal RNA [K01985]
* LT40_15785: 5S ribosomal RNA [K01985]
* LT40_18570: 5S ribosomal RNA [K01985]
* rpsA (LT40_06225): 30S ribosomal protein S1 [K02945]
* LT40_00410: 30S ribosomal protein S2 [K02967]
* LT40_18700: 30S ribosomal protein S3 [K02982]
* LT40_18785: 30S ribosomal protein S4 [K02986]
* LT40_18755: 30S ribosomal protein S5 [K02988]
* LT40_14000: 30S ribosomal protein S6 [K02990]
* LT40_18650: 30S ribosomal protein S7 [K02992]
* LT40_18740: 30S ribosomal protein S8 [K02994]
* LT40_03975: 30S ribosomal protein S9 [K02996]
* rpsJ (LT40_18665): 30S ribosomal protein S10 [K02946]
* LT40_18780: 30S ribosomal protein S11 [K02948]
* LT40_18645: 30S ribosomal protein S12 [K02950]
* LT40_18775: 30S ribosomal protein S13 [K02952]
* LT40_18735: 30S ribosomal protein S14 [K02954]
* LT40_13120: 30S ribosomal protein S15 [K02956]
* rpsP (LT40_20685): 30S ribosomal protein S16 [K02959]
* LT40_18715: 30S ribosomal protein S17 [K02961]
* rpsR (LT40_13995): 30S ribosomal protein S18 [K02963]
* LT40_18690: 30S ribosomal protein S19 [K02965]
* LT40_19755: 30S ribosomal protein S20 [K02968]
* rpsU (LT40_18330): 30S ribosomal protein S21 [K02970]
* LT40_18620: 50S ribosomal protein L1 [K02863]
* LT40_18685: 50S ribosomal protein L2 [K02886]
* LT40_18670: 50S ribosomal protein L3 [K02906]
* rplD (LT40_18675): 50S ribosomal protein L4 [K02926]
* LT40_18730: 50S ribosomal protein L5 [K02931]
* LT40_18745: 50S ribosomal protein L6 [K02933]
* rplI (LT40_13985): 50S ribosomal protein L9 [K02939]
* rplJ (LT40_18625): 50S ribosomal protein L10 [K02864]
* LT40_18615: 50S ribosomal protein L11 [K02867]
* rplL (LT40_18630): 50S ribosomal protein L7/L12 [K02935]
* LT40_03970: 50S ribosomal protein L13 [K02871]
* LT40_18720: 50S ribosomal protein L14 [K02874]
* LT40_18765: 50S ribosomal protein L15 [K02876]
* LT40_18705: 50S ribosomal protein L16 [K02878]
* rplQ (LT40_18795): 50S ribosomal protein L17 [K02879]
* LT40_18750: 50S ribosomal protein L18 [K02881]
* LT40_20700: 50S ribosomal protein L19 [K02884]
* rplT (LT40_07630): 50S ribosomal protein L20 [K02887]
* rplU (LT40_19730): 50S ribosomal protein L21 [K02888]
* LT40_18695: 50S ribosomal protein L22 [K02890]
* rplW (LT40_18680): 50S ribosomal protein L23 [K02892]
* rplX (LT40_18725): 50S ribosomal protein L24 [K02895]
* LT40_20125: 50S ribosomal protein L25 [K02897]
* rpmA (LT40_19735): 50S ribosomal protein L27 [K02899]
* rpmB (LT40_16820): 50S ribosomal protein L28 [K02902]
* LT40_18710: 50S ribosomal protein L29 [K02904]
* LT40_18760: 50S ribosomal protein L30 [K02907]
* LT40_01520: 50S ribosomal protein L31 [K02909]
* rpmE (LT40_14520): 50S ribosomal protein L31 [K02909]
* rpmF (LT40_00700): 50S ribosomal protein L32 [K02911]
* rpmG (LT40_16825): 50S ribosomal protein L33 [K02913]
* rpmH (LT40_16320): 50S ribosomal protein L34 [K02914]
* LT40_07625: 50S ribosomal protein L35 [K02916]

The pathway described above: Ribosome - Pseudomonas rhizosphaerae
KEGG pathway prh03010
Class: Genetic Information Processing > Translation
